# Multi-process regulation > SnRK1-kinase regulatory system > SnRK1 protein kinase complex

Organism: Zea mays
Source: MapMan bin assignment (MapMan store resource 537)

Multi-process regulation > SnRK1-kinase regulatory system > SnRK1 protein kinase complex > catalytic subunit alpha (4):
LOC542687 LOC100192108 LOC103647175 Zm00001d038745

Multi-process regulation > SnRK1-kinase regulatory system > SnRK1 protein kinase complex > regulatory subunit beta (5):
- LOC100283166 (SNF1-related protein kinase regulatory subunit beta-1)
- LOC100283783 (SNF1-related protein kinase regulatory subunit beta-2)
- LOC100285804 (SNF1-related protein kinase regulatory subunit beta-1)
- LOC103633589 (SNF1-related protein kinase regulatory subunit beta-1)
- LOC103634586 (SNF1-related protein kinase regulatory subunit beta-1)

Multi-process regulation > SnRK1-kinase regulatory system > SnRK1 protein kinase complex > regulatory subunit gamma (4):
LOC100280507 LOC100286384 LOC100384442 LOC103651458

Multi-process regulation > SnRK1-kinase regulatory system > SnRK1 protein kinase complex > regulatory subunit betagamma (3):
LOC100284094, LOC542544, LOC541867

Identifier: 27.3.1
Parent bin: Multi-process regulation > SnRK1-kinase regulatory system
Child terms with annotated genes: Multi-process regulation > SnRK1-kinase regulatory system > SnRK1 protein kinase complex > catalytic subunit alpha (4); Multi-process regulation > SnRK1-kinase regulatory system > SnRK1 protein kinase complex > regulatory subunit beta (5); Multi-process regulation > SnRK1-kinase regulatory system > SnRK1 protein kinase complex > regulatory subunit gamma (4); Multi-process regulation > SnRK1-kinase regulatory system > SnRK1 protein kinase complex > regulatory subunit betagamma (3)
